A KEGG organism pathway
Organism: Lacticaseibacillus styriensis (Prokaryotes > Bacteria > Bacilli > Lacticaseibacillus)
Projected from a reference pathway through KEGG orthologs, so not all of it need apply to this organism.
Only part of this genome's gene assignments is listed here.

[Reactions]
  Chloroacetic acid => Glycolate. Chloroacetic acid + H2O <=> Glycolate + Hydrochloric acid (R05287, EC 3.8.1.2). Catalysed by 2-haloacid dehalogenase: LACSTY_001496.
  4-Chlorocatechol => 5-Chloro-2-hydroxymuconic semialdehyde. 4-Chlorocatechol + Oxygen <=> 5-Chloro-2-hydroxymuconic semialdehyde (R05406, EC 1.13.11.2). Catalysed by catechol 2,3-dioxygenase: LACSTY_001151.

Name of this pathway: Chlorocyclohexane and chlorobenzene degradation - Lacticaseibacillus styriensis
KEGG pathway lsb00361
Class: Metabolism > Xenobiotics biodegradation and metabolism
